AMP biosynthesis via salvage pathway in Hanseniaspora valbyensis NRRL Y-1626

Class: Purine metabolism. Proteins placed by automatic annotation (unreviewed entries).

Sub-pathway: AMP from adenine
Step 1 of 1: adenine phosphoribosyltransferase (EC 2.4.2.7). Genes: HANVADRAFT_49103 (A0A1B7TCP1)
  AMP + diphosphate = 5-phospho-alpha-D-ribose 1-diphosphate + adenine [RHEA:16609]

Sub-pathway: AMP from adenosine
Step 1 of 1: adenosine kinase (EC 2.7.1.20). Genes: HANVADRAFT_51557 (A0A1B7THL7)
  adenosine + ATP = AMP + ADP + H(+) [RHEA:20824]
